Carnitine metabolism in Salicibibacter halophilus

Class: Amine and polyamine metabolism. Proteins placed by automatic annotation (unreviewed entries).

Member: carnitine 3-dehydrogenase (EC 1.1.1.108). Genes: EPH95_16095 (A0A514LKZ5), EPH95_16470 (A0A514LL35)
  carnitine + NAD(+) = 3-dehydrocarnitine + NADH + H(+) [RHEA:19265]
